Organism: Alteromonas hispanica. Proteins placed by automatic annotation (unreviewed entries).

Member: pyruvate, water dikinase (EC 2.7.9.2). Genes: ppsA (GTW09_12505, A0A6L9MWB7)
  pyruvate + ATP + H2O = phosphoenolpyruvate + AMP + phosphate + 2 H(+) [RHEA:11364]
Member: glucose-6-phosphate isomerase (EC 5.3.1.9). Genes: pgi (GTW09_13000, A0A6L9MW17)
  alpha-D-glucose 6-phosphate = beta-D-fructose 6-phosphate [RHEA:11816]
Member: triose-phosphate isomerase (EC 5.3.1.1). Genes: tpiA (GTW09_12725, A0A6L9MX55)
  D-glyceraldehyde 3-phosphate = dihydroxyacetone phosphate [RHEA:18585]
Member: phosphoenolpyruvate carboxykinase (ATP) (EC 4.1.1.49). Genes: pckA (GTW09_07080, A0A6L9MT98)
  oxaloacetate + ATP = phosphoenolpyruvate + ADP + CO2 [RHEA:18617]

Pathway: gluconeogenesis (carbohydrate biosynthesis) in Alteromonas hispanica.
